A KEGG organism pathway
Organism: Borrelia miyamotoi CT14D4 (Prokaryotes > Bacteria > Spirochaetota > Borrelia)
Derived from the reference map by orthology, which does not show that the pathway is active here.

Genes
- fliE (RJ61_01430): flagellar hook-basal body protein FliE [K02408]
- RJ61_01425: flagellar M-ring protein FliF [K02409]
- RJ61_01420: flagellar motor switch protein FliG [K02410]
- RJ61_01065: flagellar motor switch protein FliG [K02410]
- RJ61_01415: flagellar assembly protein FliH [K02411]
- fliI (RJ61_01410): ATP synthase [K02412; EC 7.4.2.8]
- fliL (RJ61_01365): flagellar basal body-associated protein FliL [K02415]
- RJ61_01360: flagellar motor switch protein FliM [K02416]
- RJ61_01355: flagellar motor switch protein FliN [K02417]
- RJ61_01350: flagellar biosynthesis protein FliZ [K02418]
- RJ61_01345: flagellar biosynthesis protein flip [K02419]
- RJ61_01340: flagellar biosynthesis protein FliQ [K02420]
- RJ61_01335: flagellar biosynthesis protein FliR [K02421]
- flhA (RJ61_01325): flagellar biosynthesis protein FlhA [K02400]
- RJ61_01330: flagellar biosynthesis protein FlhB [K02401]
- flgB (RJ61_01440): flagellar basal body rod protein FlgB [K02387]
- flgC (RJ61_01435): flagellar basal body rod protein FlgC [K02388]
- RJ61_01390: flagellar basal body rod modification protein FlgD [K02389]
- RJ61_01385: flagellar hook protein FlgE [K02390]
- RJ61_03840: flagellar basal body rod protein FlgC [K02391]
- flgG (RJ61_03835): flagellar basal body rod protein FlgG [K02392]
- flgI (RJ61_03825): flagellar basal body P-ring biosynthesis protein FlgA [K02394]
- RJ61_03820: muramidase [K02395]
- RJ61_00855: flagellar hook protein FlgK [K02396]
- RJ61_00860: flagellar hook protein FlgL [K02397]
- flaB (RJ61_00715): flagellin FlaB [K02406]
- fliD (RJ61_00720): flagellar hook-associated protein FliD [K02407]
- RJ61_02700: flagellar biosynthesis protein FliS [K02422]
- RJ61_01375: Motility protein A [K02556]
- RJ61_01370: flagellar motor protein MotB [K02557]
- RJ61_03510: RNA polymerase sigma factor RpoD [K03086]

The pathway described above: Flagellar assembly - Borrelia miyamotoi CT14D4
KEGG pathway bmiy02040
Class: Cellular Processes > Cell motility
